Organism: Thermanaeromonas toyohensis ToBE. Proteins placed by automatic annotation (unreviewed entries).

Sub-pathway: L-valine from pyruvate
Step 1 of 4: acetolactate synthase (EC 2.2.1.6). Genes: SAMN00808754_0326 (A0A1W1VCN3), SAMN00808754_0327 (A0A1W1VCR0)
  2 pyruvate + H(+) = (2S)-2-acetolactate + CO2 [RHEA:25249]
Step 2 of 4: ketol-acid reductoisomerase (NADP(+)) (EC 1.1.1.86); ketol-acid reductoisomerase [NAD(P)(+)] (EC 1.1.1.383). Genes: ilvC (SAMN00808754_2291, A0A1W1VYM2)
  (2R)-2,3-dihydroxy-3-methylbutanoate + NADP(+) = (2S)-2-acetolactate + NADPH + H(+) [RHEA:22068]
  (2R,3R)-2,3-dihydroxy-3-methylpentanoate + NADP(+) = (S)-2-ethyl-2-hydroxy-3-oxobutanoate + NADPH + H(+) [RHEA:13493]
Step 3 of 4: dihydroxy-acid dehydratase (EC 4.2.1.9). Genes: ilvD (SAMN00808754_1798, A0A1W1VWJ9)
  (2R)-2,3-dihydroxy-3-methylbutanoate = 3-methyl-2-oxobutanoate + H2O [RHEA:24809]
  (2R,3R)-2,3-dihydroxy-3-methylpentanoate = (S)-3-methyl-2-oxopentanoate + H2O [RHEA:27694]
Step 3 of 4: dihydroxy-acid dehydratase (EC 4.2.1.9). Genes: ilvD (SAMN00808754_0324, A0A1W1VBY6), ilvD (SAMN00808754_2673, A0A1W1W066)
  (2R,3R)-2,3-dihydroxy-3-methylpentanoate = (S)-3-methyl-2-oxopentanoate + H2O [RHEA:27694]
  (2R)-2,3-dihydroxy-3-methylbutanoate = 3-methyl-2-oxobutanoate + H2O [RHEA:24809]
Step 4 of 4: branched-chain-amino-acid transaminase (EC 2.6.1.42). Genes: ilvE (SAMN00808754_0323, A0A1W1VCB9)
  L-leucine + 2-oxoglutarate = 4-methyl-2-oxopentanoate + L-glutamate [RHEA:18321]
  L-valine + 2-oxoglutarate = 3-methyl-2-oxobutanoate + L-glutamate [RHEA:24813]
  L-isoleucine + 2-oxoglutarate = (S)-3-methyl-2-oxopentanoate + L-glutamate [RHEA:24801]

Pathway: L-valine biosynthesis (amino-acid biosynthesis) in Thermanaeromonas toyohensis ToBE.
